arsenate detoxification I in Halopteris paniculata
Subsystem of phaeogem Halopteris paniculata, a genome-scale metabolic model of Halopteris paniculata. It holds 3 reactions and 4 genes.

1. RXN-22366
   ATP [cytosol] + an arsenite-[ArsD arsenite metallochaperone] complex [cytosol] + 4 H2O [cytosol] -> ADP [cytosol] + phosphate [cytosol] + arsenous acid [extracellular] + an [ArsD arsenite metallochaperone] [cytosol] + H+ [cytosol]
   Genes: (H_paniculata_contig875_16672_1) or (H_paniculata_contig8098_16112_1) or (H_paniculata_contig620_13934_1)

2. arsenate reductase (glutaredoxin) (RXN-982)
   arsenate + glutathione + a reduced glutaredoxin + 2 H+ -> arsenous acid + a [glutaredoxin]-glutathione disulfide + H2O  (cytosol)
   Genes: H_paniculata_contig16454_3682_1

3. RXN-21019
   arsenous acid + 3 glutathione -> arsenic triglutathione + 3 H2O  (cytosol)

Genes: H_paniculata_contig875_16672_1, H_paniculata_contig8098_16112_1, H_paniculata_contig620_13934_1, H_paniculata_contig16454_3682_1